IMP biosynthesis via de novo pathway in Maribacter aquivivus

Class: Purine metabolism. Proteins placed by automatic annotation (unreviewed entries).

Sub-pathway: IMP from 5-formamido-1-(5-phospho-D-ribosyl)imidazole-4-carboxamide
Step 1 of 1: IMP cyclohydrolase (EC 3.5.4.10); phosphoribosylaminoimidazolecarboxamide formyltransferase (EC 2.1.2.3). Genes: purH (SAMN04488007_0241, A0A1M6J2E1)
  IMP + H2O = 5-formamido-1-(5-phospho-D-ribosyl)imidazole-4-carboxamide [RHEA:18445]
  (6R)-10-formyltetrahydrofolate + 5-amino-1-(5-phospho-beta-D-ribosyl)imidazole-4-carboxamide = 5-formamido-1-(5-phospho-D-ribosyl)imidazole-4-carboxamide + (6S)-5,6,7,8-tetrahydrofolate [RHEA:22192]

Sub-pathway: N(1)-(5-phospho-D-ribosyl)glycinamide from 5-phospho-alpha-D-ribose 1-diphosphate
Step 2 of 2: phosphoribosylamine--glycine ligase (EC 6.3.4.13). Genes: purD (SAMN04488007_0809, A0A1M6KJ89)
  5-phospho-beta-D-ribosylamine + glycine + ATP = N(1)-(5-phospho-beta-D-ribosyl)glycinamide + ADP + phosphate + H(+) [RHEA:17453]

Sub-pathway: N(2)-formyl-N(1)-(5-phospho-D-ribosyl)glycinamide from N(1)-(5-phospho-D-ribosyl)glycinamide (10-formyl THF route)
Step 1 of 1: phosphoribosylglycinamide formyltransferase 1 (EC 2.1.2.2). Genes: purN (SAMN04488007_0602, A0A1M6JZN1)
  N(1)-(5-phospho-beta-D-ribosyl)glycinamide + (6R)-10-formyltetrahydrofolate = N(2)-formyl-N(1)-(5-phospho-beta-D-ribosyl)glycinamide + (6S)-5,6,7,8-tetrahydrofolate + H(+) [RHEA:15053]

Sub-pathway: 5-amino-1-(5-phospho-D-ribosyl)imidazole from N(2)-formyl-N(1)-(5-phospho-D-ribosyl)glycinamide
Step 1 of 2: phosphoribosylformylglycinamidine synthase (EC 6.3.5.3). Genes: purL (SAMN04488007_2704, A0A1M6RF60)
  N(2)-formyl-N(1)-(5-phospho-beta-D-ribosyl)glycinamide + L-glutamine + ATP + H2O = 2-formamido-N(1)-(5-O-phospho-beta-D-ribosyl)acetamidine + L-glutamate + ADP + phosphate + H(+) [RHEA:17129]
Step 2 of 2: phosphoribosylformylglycinamidine cyclo-ligase (EC 6.3.3.1). Genes: SAMN04488007_1826 (A0A1M6MZF8)
  2-formamido-N(1)-(5-O-phospho-beta-D-ribosyl)acetamidine + ATP = 5-amino-1-(5-phospho-beta-D-ribosyl)imidazole + ADP + phosphate + H(+) [RHEA:23032]

Sub-pathway: 5-amino-1-(5-phospho-D-ribosyl)imidazole-4-carboxylate from 5-amino-1-(5-phospho-D-ribosyl)imidazole (N5-CAIR route)
Step 1 of 2: 5-(carboxyamino)imidazole ribonucleotide synthase (EC 6.3.4.18). Genes: purK (SAMN04488007_1417, A0A1M6M4C8)
  5-amino-1-(5-phospho-beta-D-ribosyl)imidazole + hydrogencarbonate + ATP = 5-carboxyamino-1-(5-phospho-D-ribosyl)imidazole + ADP + phosphate + 2 H(+) [RHEA:19317]
Step 2 of 2: 5-(carboxyamino)imidazole ribonucleotide mutase (EC 5.4.99.18). Genes: purE (SAMN04488007_1416, A0A1M6M4P2)
  5-carboxyamino-1-(5-phospho-D-ribosyl)imidazole + H(+) = 5-amino-1-(5-phospho-D-ribosyl)imidazole-4-carboxylate [RHEA:13193]

Sub-pathway: 5-amino-1-(5-phospho-D-ribosyl)imidazole-4-carboxamide from 5-amino-1-(5-phospho-D-ribosyl)imidazole-4-carboxylate
Step 1 of 2: phosphoribosylaminoimidazolesuccinocarboxamide synthase (EC 6.3.2.6). Genes: purC (SAMN04488007_3383, A0A1M6TVS1)
  5-amino-1-(5-phospho-D-ribosyl)imidazole-4-carboxylate + L-aspartate + ATP = (2S)-2-[5-amino-1-(5-phospho-beta-D-ribosyl)imidazole-4-carboxamido]succinate + ADP + phosphate + 2 H(+) [RHEA:22628]
Step 2 of 2: adenylosuccinate lyase (EC 4.3.2.2). Genes: SAMN04488007_2656 (A0A1M6RAY4)
  N(6)-(1,2-dicarboxyethyl)-AMP = fumarate + AMP [RHEA:16853]
  (2S)-2-[5-amino-1-(5-phospho-beta-D-ribosyl)imidazole-4-carboxamido]succinate = 5-amino-1-(5-phospho-beta-D-ribosyl)imidazole-4-carboxamide + fumarate [RHEA:23920]

Sub-pathway: formate from 10-formyl-5,6,7,8-tetrahydrofolate
Step 1 of 1: formyltetrahydrofolate deformylase (EC 3.5.1.10). Genes: purU (SAMN04488007_1834, A0A1M6MZU5)
  (6R)-10-formyltetrahydrofolate + H2O = (6S)-5,6,7,8-tetrahydrofolate + formate + H(+) [RHEA:19833]
